Glutamate metabolism in Eubacterium aggregans SR12
Subsystem of EMBL GEMs Eubacterium aggregans SR12, a genome-scale metabolic model of Eubacterium aggregans SR12. It holds 6 reactions and 11 genes.
The model file names no subsystems; reactions are grouped by the subsystem or pathway that their identifiers have in BiGG, VMH, KEGG or MetaCyc, so a group may be only a fragment of its pathway.

1. Glutaminase (GLUNpp), EC 6.3.5.5
   L-Glutamine + H2O => L-Glutamate + Ammonium  (periplasm)
   Genes: WP_090307270.1

2. Glutamine synthetase (GLNS), EC 6.3.1.2
   ATP + L-Glutamate + Ammonium => ADP + L-Glutamine + H+ + Phosphate  (cytosol)
   Genes: WP_090308532.1 or WP_090309515.1

3. Glutaminase (GLUN), EC 6.3.5.5
   L-Glutamine + H2O => L-Glutamate + Ammonium  (cytosol)
   Genes: WP_090307270.1

4. Glutamate dehydrogenase (NADP) (GLUDy), EC 1.4.1.4
   L-Glutamate + H2O + NADP+ <=> 2-Oxoglutarate + H+ + NADPH + Ammonium  (cytosol)
   Genes: WP_090307020.1

5. Glutamate synthase  NADH2 (GLUSx), EC 1.4.1.14
   2-Oxoglutarate + L-Glutamine + H+ + NADH => 2 L-Glutamate + NAD+  (cytosol)
   Genes: WP_090309496.1 and WP_090309499.1 and WP_090309502.1 and WP_090309505.1 and WP_090309509.1

6. Glutamate synthase (NADPH) (GLUSy), EC 1.4.1.13
   2-Oxoglutarate + L-Glutamine + H+ + NADPH => 2 L-Glutamate + NADP+  (cytosol)
   Genes: (WP_090307713.1 and WP_090309505.1) or (WP_090308016.1 and WP_090309505.1)